umbelliferone biosynthesis in Paragemmobacter aquarius
Subsystem of Gemmobacter-aquarius (paromita98/RECONSTRUCTION-OF-GENOME-SCALE-METABOLIC-MODEL), a genome-scale metabolic model of Paragemmobacter aquarius. It holds 6 reactions.

reaction | equation | compartment | EC | gene rule | PMID
rxn01182_c0: 4-Coumarate:CoA ligase (AMP-forming) | ATP + CoA + 4-Coumarate => PPi + H+ + AMP + 4-Coumaroyl-CoA | cytosol | 6.2.1.12 | - | -
rxn01427_c0: Caffeate:CoA ligase (AMP-forming) | ATP + CoA + Caffeate => PPi + H+ + AMP + Caffeoyl-CoA | cytosol | 6.2.1.12 | - | -
rxn01571_c0: Ferulate:CoA ligase (AMP-forming) | ATP + CoA + Ferulate => PPi + H+ + AMP + Feruloyl-CoA | cytosol | 6.2.1.34 | - | -
rxn01590_c0: Sinapate:CoA ligase (AMP-forming) | ATP + CoA + Sinapate => PPi + H+ + AMP + Sinapoyl-CoA | cytosol | 6.2.1.12 | - | -
rxn01613_c0: trans-Cinnamate:CoA ligase (AMP-forming) | ATP + CoA + (E)-Cinnamate => PPi + H+ + AMP + Cinnamoyl-CoA | cytosol | 6.2.1.12 | - | -
rxn04437_c0: 4-coumarate:CoA ligase (AMP-forming) | ATP + CoA + 5-Hydroxyferulate => PPi + AMP + 5-Hydroxyferuloyl-CoA | cytosol | 6.2.1.12 | - | -